Organism: Acinetobacter amyesii. Proteins placed by automatic annotation (unreviewed entries).

Member: 3-carboxyethylcatechol 2,3-dioxygenase (EC 1.13.11.16). Genes: B1202_06395 (A0A1T1H3Y9)
  (2E)-3-(2,3-dihydroxyphenyl)prop-2-enoate + O2 = (2Z,4E,7E)-2-hydroxy-6-oxonona-2,4,7-trienedioate + H(+) [RHEA:25054]
  3-(2,3-dihydroxyphenyl)propanoate + O2 = (2Z,4E)-2-hydroxy-6-oxonona-2,4-dienedioate + H(+) [RHEA:23840]

Pathway: 3-phenylpropanoate degradation (aromatic compound metabolism) in Acinetobacter amyesii.
